Organism: Nocardia farcinica IFM 10152. Proteins placed by automatic annotation (unreviewed entries).

Sub-pathway: 2-oxobutanoate from L-threonine
Step 1 of 1: threonine ammonia-lyase (EC 4.3.1.19). Genes: ilvA (NFA_18070, Q5YYT8)
  L-threonine = 2-oxobutanoate + NH4(+) [RHEA:22108]

Sub-pathway: L-isoleucine from 2-oxobutanoate
Step 1 of 4: acetolactate synthase (EC 2.2.1.6). Genes: ilvB4 (NFA_55170, Q5YN72), ilvB3 (NFA_50590, Q5YPI0), ilvB (NFA_42320, Q5YRW0), ilvN (NFA_42310, Q5YRW1), ilvB2 (NFA_30060, Q5YVD8)
  2 pyruvate + H(+) = (2S)-2-acetolactate + CO2 [RHEA:25249]
Step 4 of 4: branched-chain-amino-acid transaminase (EC 2.6.1.42). Genes: NFA_16970 (Q5YZ48)
  L-leucine + 2-oxoglutarate = 4-methyl-2-oxopentanoate + L-glutamate [RHEA:18321]
  L-isoleucine + 2-oxoglutarate = (S)-3-methyl-2-oxopentanoate + L-glutamate [RHEA:24801]
  L-valine + 2-oxoglutarate = 3-methyl-2-oxobutanoate + L-glutamate [RHEA:24813]

Pathway: L-isoleucine biosynthesis (amino-acid biosynthesis) in Nocardia farcinica IFM 10152.
